Translation factors in Proteiniborus MB09-C3

Genome GCF_030263895.1 (Clostridia); 11 of 21 orthologous groups present.

- TufA, Translation elongation factor EF-Tu, a GTPase (COG0050): QO263_RS05350 (WP_285627297.1, 397 aa)
- Pth, Peptidyl-tRNA hydrolase (COG0193; EC 3.1.1.29): QO263_RS04815 (WP_285627041.1, 193 aa)
  an N-acyl-L-alpha-aminoacyl-tRNA + H2O = an N-acyl-L-amino acid + a tRNA + H(+)
- PrfA, Protein chain release factor RF1 (COG0216): QO263_RS00365 (WP_285625086.1, 355 aa)
- Efp, Translation elongation factor P (EF-P)/translation initiation factor 5A (eIF-5A) (COG0231): QO263_RS12685 (WP_285622077.1, 185 aa)
- Tsf, Translation elongation factor EF-Ts (COG0264): QO263_RS12070 (WP_285621748.1, 215 aa)
- InfC, Translation initiation factor IF-3 (COG0290): QO263_RS15100 (WP_285623115.1, 175 aa)
- InfA, Translation initiation factor IF-1 (COG0361): QO263_RS05550 (WP_285627398.1, 72 aa)
- FusA, Translation elongation factor EF-G, a GTPase (COG0480): QO263_RS05180 (WP_285627215.1, 687 aa), QO263_RS05415 (WP_285627328.1, 688 aa)
- InfB, Translation initiation factor IF-2, a GTPase (COG0532): QO263_RS12150 (WP_285621795.1, 697 aa)
- PrfB, Protein chain release factor PrfB (COG1186): QO263_RS18245 (WP_285624611.1, 367 aa)
- SelB, Selenocysteine-specific translation elongation factor SelB (COG3276): QO263_RS10715 (WP_285621075.1, 636 aa)
Not found in this genome: SUI1 (COG0023), SUI2 (COG1093), GCD2 (COG1184), eRF1 (COG1503), GCD7 (COG1601), TIF6 (COG1976), EFB1 (COG2092), PrfC (COG4108), TEF1 (COG5256), GCD11 (COG5257)
